Heme biosynthesis in Candidate division SR1 bacterium RAAC1 SR1 1

Genome GCA_000503875.1 (Other_Bacteria); 3 of 14 orthologous groups present.

- GlnS, Glutamyl-tRNA synthetase (COG0008; EC 6.1.1.17): P148_SR1C00001G0392 (AHB41187.1, 547 aa)
- HemN, Coproporphyrinogen III oxidase, SAM-dependent (COG0635; EC 1.3.98.3): P148_SR1C00001G0317 (AHB41124.1, 383 aa)
- FldA, Protoporphyrinogen IX dehydrogenase (menaquionone) (COG0716; EC 1.3.5.3): P148_SR1C00001G0379 (AHB41174.1, 152 aa), P148_SR1C00001G0926 (AHB41714.1, 156 aa)
Not found in this genome: HemA (COG0373), HemL (COG0001), HemB (COG0113), HemC (COG0181), HemD (COG1587), HemE (COG0407), HemF (COG0408), HemY (COG1232), HemJ (COG1981), HemH (COG0276), CysG2 (COG1648)
